Dual Incision in GG-NER

Organism: Schizosaccharomyces pombe
Source: Reactome R-SPO-5696400; GO: nucleotide-excision repair (GO:0006289)

Inferred computationally, by protein orthology, from the curated human pathway; names of forms and residue numbers follow that pathway's proteins.

Evidence (PubMed): 19279666

Part of: Global Genome Nucleotide Excision Repair (GG-NER)

Steps in order:

1. 5'- incision of DNA by ERCC1:ERCC4 in GG-NER
Reaction: GG-NER incision complex:Open bubble dsDNA → GG-NER incision complex:5'-incised damaged DNA
Location: nucleoplasm
Catalyst: GG-NER incision complex:Open bubble dsDNA, endonuclease activity (active unit: ERCC1:ERCC4)
Where:
  GG-NER incision complex:Open bubble dsDNA = complex of ERCC1:ERCC4, GG-NER pre-incision complex:Open bubble-dsDNA
  ERCC1:ERCC4 = complex of swi10, rad16
  GG-NER pre-incision complex:Open bubble-dsDNA = complex of RPA heterotrimer, ERCC5 (rad13), Open bubble-dsDNA:PAR-UV-DDB:TFIIH Core:XPA:PAR-PARP1, PAR-PARP2:CHD1L
  RPA heterotrimer = complex of ssb2(1-270), Ghost homologue of RPA1, ssb3
  Open bubble-dsDNA:PAR-UV-DDB:TFIIH Core:XPA:PAR-PARP1, PAR-PARP2:CHD1L = complex of PAR-UV-DDB, PAR-PARP1,PAR-PARP2 dimers, damaged DNA with open bubble structure, Ghost homologue of CHD1L, XPA (rhp14), TFIIH Core
  PAR-UV-DDB = complex of pcu4, RBX1, DDB1:PAR-DDB2
  DDB1:PAR-DDB2 = complex of Ghost homologue of PAR-DDB2, DDB1
  PAR-PARP1,PAR-PARP2 dimers = complex of 2 Ghost homologue of PAR-PARP1,PAR-PARP2
  TFIIH Core = complex of ERCC3 (ptr8), tfb4, tfb1, tfb5, ssl1, ERCC2 (rad15), tfb2
  GG-NER incision complex:5'-incised damaged DNA = complex of PAR-UV-DDB, PAR-PARP1,PAR-PARP2 dimers, RPA heterotrimer, Ghost homologue of CHD1L, XPA (rhp14), damaged DNA with 5' incision, ERCC1:ERCC4, ERCC5 (rad13), TFIIH Core
Evidence (PubMed): 19279666
Follows, from another pathway: Binding of ERCC1:ERCC4 (ERCC1:XPF) to pre-incision complex in GG-NER (in Formation of Incision Complex in GG-NER)
Followed by: step 2

2. DNA polymerases delta, epsilon or kappa bind the GG-NER site
Reaction: GG-NER incision complex:5'-incised damaged DNA + RFC Heteropentamer + POLD,POLE,POLK + PCNA homotrimer → GG-NER incision complex:5'-incised damaged DNA:(PCNA:POLD,POLE),(MonoUb:K164-PCNA:POLK):RPA:RFC
Location: nucleoplasm
Where:
  RFC Heteropentamer = complex of RFC2 (rfc4), RFC4 (rfc2), RFC1, RFC5 (rfc3), rfc5
  POLD,POLE,POLK = any of POLD,POLE, POLK (mug40)
  POLD,POLE = any of DNA Polymerase delta tetramer, DNA polymerase epsilon
  DNA Polymerase delta tetramer = complex of cdm1, cdc1, POLD1 (pol3), cdc27
  DNA polymerase epsilon = complex of dpb4, dpb3, dpb2, POLE (pol2)
  PCNA homotrimer = complex of 3 pcn1
  GG-NER incision complex:5'-incised damaged DNA:(PCNA:POLD,POLE),(MonoUb:K164-PCNA:POLK):RPA:RFC = complex of PAR-UV-DDB, PAR-PARP1,PAR-PARP2 dimers, Ghost homologue of CHD1L, XPA (rhp14), damaged DNA with 5' incision, ERCC1:ERCC4, ERCC5 (rad13), (PCNA:POLD,POLE), (MonoUb:K164-PCNA:POLK):RPA:RFC, TFIIH Core
  (PCNA:POLD,POLE), (MonoUb:K164-PCNA:POLK):RPA:RFC = complex of RPA heterotrimer, RFC Heteropentamer, PCNA:POLD,POLE
  PCNA:POLD,POLE = complex of POLD,POLE, PCNA homotrimer
Evidence (PubMed): 19279666, 18079701, 20227374

Members (31): cdc1, cdc27, cdm1, ddb1, dpb2, dpb3, dpb4, mug40, pcn1, pcu4, pol2, pol3, ptr8, rad13, rad15, rad16, rbx1, rfc1, rfc2, rfc3, rfc4, rfc5, rhp14, ssb2, ssb3, ssl1, swi10, tfb1, tfb2, tfb4, tfb5